A KEGG organism pathway
Organism: Bifidobacterium catenulatum subsp. kashiwanohense JCM 15439 = DSM 21854 (Prokaryotes > Bacteria > Actinomycetota > Bifidobacterium)
The steps and any description are KEGG's general ones. This genome's genes are matched to them by orthology.

[Reactions]
  Chloroacetic acid => Glycolate. Chloroacetic acid + H2O <=> Glycolate + Hydrochloric acid (R05287, EC 3.8.1.2). Catalysed by 2-haloacid dehalogenase: BBKW_0905.
  trans-3-Chloro-2-propene-1-ol => trans-3-Chloroallyl aldehyde. trans-3-Chloro-2-propene-1-ol + NAD+ <=> trans-3-Chloroallyl aldehyde + NADH + H+ (R05233, EC 1.1.1.1). Catalysed by acetaldehyde dehydrogenase / alcohol dehydrogenase: BBKW_0348.
  cis-3-Chloro-2-propene-1-ol => cis-3-Chloroallyl aldehyde. cis-3-Chloro-2-propene-1-ol + NAD+ <=> cis-3-Chloroallyl aldehyde + NADH + H+ (R05234, EC 1.1.1.1). Catalysed by acetaldehyde dehydrogenase / alcohol dehydrogenase: BBKW_0348.

This pathway is Chloroalkane and chloroalkene degradation - Bifidobacterium catenulatum subsp. kashiwanohense JCM 15439 = DSM 21854.
KEGG pathway bks00625
Class: Metabolism > Xenobiotics biodegradation and metabolism
